Organism: Anopheles gambiae. Proteins placed by automatic annotation (unreviewed entries).

Member: sulfate adenylyltransferase (EC 2.7.7.4). Genes: 1281917 (F5HMV2)
  sulfate + ATP + H(+) = adenosine 5'-phosphosulfate + diphosphate [RHEA:18133]

Pathway: sulfate assimilation (sulfur metabolism) in Anopheles gambiae.
